Organism: Arabis alpina
Source: PlantRegMap (part 2 of 4)
Method: promoter scan with the factor's binding motif, no further support

Genes with the motif in their promoter, continued:
AALP_AA3G169200, AALP_AA3G169800, AALP_AA3G170000, AALP_AA3G170100, AALP_AA3G171000, AALP_AA3G172000, AALP_AA3G172100, AALP_AA3G172500, AALP_AA3G172600, AALP_AA3G173000, AALP_AA3G173100, AALP_AA3G173200, AALP_AA3G173900, AALP_AA3G176300, AALP_AA3G176600, AALP_AA3G177600, AALP_AA3G177700, AALP_AA3G178500, AALP_AA3G179000, AALP_AA3G180100, AALP_AA3G180200, AALP_AA3G180400, AALP_AA3G180500, AALP_AA3G180900, AALP_AA3G182000,
AALP_AA3G182500, AALP_AA3G182600, AALP_AA3G183200, AALP_AA3G183800, AALP_AA3G183900, AALP_AA3G184000, AALP_AA3G184300, AALP_AA3G185400, AALP_AA3G186100, AALP_AA3G186300, AALP_AA3G186500, AALP_AA3G186600, AALP_AA3G187600, AALP_AA3G187700, AALP_AA3G187900, AALP_AA3G188000, AALP_AA3G188500, AALP_AA3G188700, AALP_AA3G188800, AALP_AA3G189600, AALP_AA3G189800, AALP_AA3G190000, AALP_AA3G190100, AALP_AA3G191200, AALP_AA3G192100,
AALP_AA3G192200, AALP_AA3G192400, AALP_AA3G192600, AALP_AA3G192700, AALP_AA3G193100, AALP_AA3G193800, AALP_AA3G194400, AALP_AA3G194600, AALP_AA3G194700, AALP_AA3G195600, AALP_AA3G195700, AALP_AA3G196500, AALP_AA3G196700, AALP_AA3G197200, AALP_AA3G197500, AALP_AA3G197800, AALP_AA3G198000, AALP_AA3G198800, AALP_AA3G198900, AALP_AA3G199900, AALP_AA3G200200, AALP_AA3G200300, AALP_AA3G200500, AALP_AA3G200700, AALP_AA3G200800,
AALP_AA3G201000, AALP_AA3G201100, AALP_AA3G201200, AALP_AA3G201800, AALP_AA3G202000, AALP_AA3G202100, AALP_AA3G202700, AALP_AA3G203500, AALP_AA3G203600, AALP_AA3G203900, AALP_AA3G204000, AALP_AA3G204200, AALP_AA3G204600, AALP_AA3G204900, AALP_AA3G205400, AALP_AA3G206200, AALP_AA3G207300, AALP_AA3G207800, AALP_AA3G207900, AALP_AA3G208000, AALP_AA3G208400, AALP_AA3G209100, AALP_AA3G210100, AALP_AA3G211000, AALP_AA3G211100,
AALP_AA3G211700, AALP_AA3G212500, AALP_AA3G212800, AALP_AA3G213000, AALP_AA3G213800, AALP_AA3G213900, AALP_AA3G215400, AALP_AA3G215600, AALP_AA3G216300, AALP_AA3G216600, AALP_AA3G218100, AALP_AA3G218400, AALP_AA3G218500, AALP_AA3G218900, AALP_AA3G219500, AALP_AA3G219700, AALP_AA3G219900, AALP_AA3G220900, AALP_AA3G221900, AALP_AA3G222100, AALP_AA3G222400, AALP_AA3G223000, AALP_AA3G223200, AALP_AA3G223400, AALP_AA3G224100,
AALP_AA3G224200, AALP_AA3G224600, AALP_AA3G224800, AALP_AA3G225000, AALP_AA3G225300, AALP_AA3G225800, AALP_AA3G227400, AALP_AA3G228000, AALP_AA3G228200, AALP_AA3G228500, AALP_AA3G229200, AALP_AA3G229600, AALP_AA3G229900, AALP_AA3G230400, AALP_AA3G231400, AALP_AA3G231800, AALP_AA3G232100, AALP_AA3G232300, AALP_AA3G232400, AALP_AA3G232500, AALP_AA3G232600, AALP_AA3G232700, AALP_AA3G232800, AALP_AA3G233300, AALP_AA3G234300,
AALP_AA3G235400, AALP_AA3G235700, AALP_AA3G236600, AALP_AA3G236700, AALP_AA3G236800, AALP_AA3G237000, AALP_AA3G238300, AALP_AA3G239300, AALP_AA3G240100, AALP_AA3G240200, AALP_AA3G240900, AALP_AA3G241800, AALP_AA3G241900, AALP_AA3G242000, AALP_AA3G242100, AALP_AA3G242700, AALP_AA3G243100, AALP_AA3G243300, AALP_AA3G243800, AALP_AA3G243900, AALP_AA3G244200, AALP_AA3G244800, AALP_AA3G244900, AALP_AA3G245300, AALP_AA3G245400,
AALP_AA3G245800, AALP_AA3G245900, AALP_AA3G246000, AALP_AA3G246100, AALP_AA3G247100, AALP_AA3G247300, AALP_AA3G247900, AALP_AA3G248000, AALP_AA3G248400, AALP_AA3G249000, AALP_AA3G249200, AALP_AA3G249900, AALP_AA3G250200, AALP_AA3G250300, AALP_AA3G250600, AALP_AA3G252100, AALP_AA3G252200, AALP_AA3G252400, AALP_AA3G252700, AALP_AA3G252800, AALP_AA3G253300, AALP_AA3G253900, AALP_AA3G254000, AALP_AA3G254400, AALP_AA3G254500,
AALP_AA3G254700, AALP_AA3G256500, AALP_AA3G256600, AALP_AA3G257000, AALP_AA3G257300, AALP_AA3G257400, AALP_AA3G257500, AALP_AA3G257600, AALP_AA3G258500, AALP_AA3G259400, AALP_AA3G259600, AALP_AA3G259800, AALP_AA3G260200, AALP_AA3G260400, AALP_AA3G260500, AALP_AA3G260600, AALP_AA3G260800, AALP_AA3G261200, AALP_AA3G262000, AALP_AA3G262200, AALP_AA3G262300, AALP_AA3G263000, AALP_AA3G265100, AALP_AA3G266700, AALP_AA3G266900,
AALP_AA3G267400, AALP_AA3G268900, AALP_AA3G269700, AALP_AA3G269800, AALP_AA3G270000, AALP_AA3G271600, AALP_AA3G271700, AALP_AA3G272100, AALP_AA3G272400, AALP_AA3G273000, AALP_AA3G273600, AALP_AA3G274200, AALP_AA3G274600, AALP_AA3G274700, AALP_AA3G275500, AALP_AA3G275900, AALP_AA3G276000, AALP_AA3G276300, AALP_AA3G276500, AALP_AA3G276600, AALP_AA3G276800, AALP_AA3G277600, AALP_AA3G277700, AALP_AA3G278000, AALP_AA3G278400,
AALP_AA3G278500, AALP_AA3G278800, AALP_AA3G278900, AALP_AA3G279000, AALP_AA3G279500, AALP_AA3G281000, AALP_AA3G281300, AALP_AA3G282600, AALP_AA3G282800, AALP_AA3G283900, AALP_AA3G284000, AALP_AA3G284500, AALP_AA3G284900, AALP_AA3G285000, AALP_AA3G285600, AALP_AA3G285900, AALP_AA3G286200, AALP_AA3G286500, AALP_AA3G286700, AALP_AA3G286900, AALP_AA3G287900, AALP_AA3G288700, AALP_AA3G288800, AALP_AA3G289000, AALP_AA3G289500,
AALP_AA3G289700, AALP_AA3G290800, AALP_AA3G291000, AALP_AA3G291200, AALP_AA3G291500, AALP_AA3G291600, AALP_AA3G291700, AALP_AA3G292300, AALP_AA3G294000, AALP_AA3G294200, AALP_AA3G294600, AALP_AA3G295700, AALP_AA3G295800, AALP_AA3G297000, AALP_AA3G297800, AALP_AA3G298100, AALP_AA3G298300, AALP_AA3G298500, AALP_AA3G301200, AALP_AA3G301400, AALP_AA3G301500, AALP_AA3G302300, AALP_AA3G303000, AALP_AA3G303300, AALP_AA3G303400,
AALP_AA3G303800, AALP_AA3G304400, AALP_AA3G304800, AALP_AA3G306100, AALP_AA3G306200, AALP_AA3G306500, AALP_AA3G306600, AALP_AA3G306900, AALP_AA3G309200, AALP_AA3G309300, AALP_AA3G309800, AALP_AA3G309900, AALP_AA3G310100, AALP_AA3G311500, AALP_AA3G312400, AALP_AA3G312500, AALP_AA3G312800, AALP_AA3G313000, AALP_AA3G313500, AALP_AA3G314200, AALP_AA3G314300, AALP_AA3G314400, AALP_AA3G314900, AALP_AA3G315300, AALP_AA3G316500,
AALP_AA3G316800, AALP_AA3G317000, AALP_AA3G317300, AALP_AA3G317500, AALP_AA3G318700, AALP_AA3G320300, AALP_AA3G320700, AALP_AA3G320800, AALP_AA3G321500, AALP_AA3G322100, AALP_AA3G322200, AALP_AA3G323300, AALP_AA3G323400, AALP_AA3G324000, AALP_AA3G324200, AALP_AA3G324500, AALP_AA3G324700, AALP_AA3G324800, AALP_AA3G324900, AALP_AA3G325100, AALP_AA3G325800, AALP_AA3G326300, AALP_AA3G326400, AALP_AA3G326800, AALP_AA3G327500,
AALP_AA3G327900, AALP_AA3G328300, AALP_AA3G328400, AALP_AA3G329500, AALP_AA3G330100, AALP_AA3G330400, AALP_AA3G330900, AALP_AA3G331300, AALP_AA3G331400, AALP_AA3G332700, AALP_AA3G333900, AALP_AA3G334100, AALP_AA3G334500, AALP_AA3G335500, AALP_AA3G335600, AALP_AA3G335700, AALP_AA3G335800, AALP_AA3G337200, AALP_AA3G337600, AALP_AA3G338400, AALP_AA3G338800, AALP_AA3G339200, AALP_AA3G339500, AALP_AA3G339800, AALP_AA3G340600,
AALP_AA3G341100, AALP_AA3G341700, AALP_AA3G344100, AALP_AA3G344200, AALP_AA3G345000, AALP_AA3G345800, AALP_AA3G345900, AALP_AA3G346000, AALP_AA3G346300, AALP_AA3G347900, AALP_AA3G348100, AALP_AA3G348300, AALP_AA3G348900, AALP_AA3G349700, AALP_AA3G350900, AALP_AA3G351400, AALP_AA3G351900, AALP_AA3G352700, AALP_AA3G353300, AALP_AA3G353500, AALP_AA3G354000, AALP_AA3G354800, AALP_AA3G355300, AALP_AA3G355400, AALP_AA3G355600,
AALP_AA3G356300, AALP_AA3G356700, AALP_AA3G357100, AALP_AA3G357200, AALP_AA3G357900, AALP_AA3G358100, AALP_AA3G358200, AALP_AA3G358300, AALP_AA3G358500, AALP_AA3G358700, AALP_AA3G361000, AALP_AA3G361300, AALP_AA3G362100, AALP_AA3G362200, AALP_AA3G363300, AALP_AA3G363400, AALP_AA3G363500, AALP_AA3G363800, AALP_AA3G364500, AALP_AA3G365300, AALP_AA3G365500, AALP_AA3G365600, AALP_AA3G365700, AALP_AA3G365800, AALP_AA3G366100,
AALP_AA3G367000, AALP_AA3G367200, AALP_AA3G369700, AALP_AA3G369800, AALP_AA3G370900, AALP_AA3G371500, AALP_AA3G371600, AALP_AA3G372700, AALP_AA3G373200, AALP_AA3G373900, AALP_AA3G374300, AALP_AA3G374400, AALP_AA3G374700, AALP_AA3G375100, AALP_AA3G375900, AALP_AA3G376000, AALP_AA3G376200, AALP_AA3G376800, AALP_AA4G000100, AALP_AA4G000500, AALP_AA4G000900, AALP_AA4G001000, AALP_AA4G001700, AALP_AA4G002100, AALP_AA4G002300,
AALP_AA4G002600, AALP_AA4G002700, AALP_AA4G003500, AALP_AA4G003600, AALP_AA4G003700, AALP_AA4G004400, AALP_AA4G005100, AALP_AA4G006200, AALP_AA4G006300, AALP_AA4G007700, AALP_AA4G008000, AALP_AA4G009000, AALP_AA4G009300, AALP_AA4G009500, AALP_AA4G011000, AALP_AA4G011500, AALP_AA4G012000, AALP_AA4G012200, AALP_AA4G012600, AALP_AA4G013800, AALP_AA4G014000, AALP_AA4G014300, AALP_AA4G015000, AALP_AA4G015400, AALP_AA4G015700,
AALP_AA4G016100, AALP_AA4G017200, AALP_AA4G019200, AALP_AA4G019700, AALP_AA4G020100, AALP_AA4G020500, AALP_AA4G021100, AALP_AA4G021700, AALP_AA4G023000, AALP_AA4G023100, AALP_AA4G023900, AALP_AA4G024000, AALP_AA4G024100, AALP_AA4G026200, AALP_AA4G026700, AALP_AA4G027200, AALP_AA4G028100, AALP_AA4G028400, AALP_AA4G029100, AALP_AA4G030000, AALP_AA4G030400, AALP_AA4G030500, AALP_AA4G030600, AALP_AA4G031400, AALP_AA4G032100,
AALP_AA4G032600, AALP_AA4G032700, AALP_AA4G033200, AALP_AA4G036000, AALP_AA4G036100, AALP_AA4G036200, AALP_AA4G036800, AALP_AA4G037200, AALP_AA4G037600, AALP_AA4G037700, AALP_AA4G040000, AALP_AA4G040100, AALP_AA4G040800, AALP_AA4G041000, AALP_AA4G041800, AALP_AA4G042200, AALP_AA4G042300, AALP_AA4G042700, AALP_AA4G043400, AALP_AA4G043700, AALP_AA4G043900, AALP_AA4G044200, AALP_AA4G045600, AALP_AA4G046000, AALP_AA4G046800,
AALP_AA4G047100, AALP_AA4G048100, AALP_AA4G048200, AALP_AA4G048300, AALP_AA4G048800, AALP_AA4G049000, AALP_AA4G049800, AALP_AA4G053200, AALP_AA4G053400, AALP_AA4G053700, AALP_AA4G054200, AALP_AA4G054400, AALP_AA4G055100, AALP_AA4G055600, AALP_AA4G055800, AALP_AA4G056500, AALP_AA4G056700, AALP_AA4G056800, AALP_AA4G056900, AALP_AA4G057000, AALP_AA4G057300, AALP_AA4G057600, AALP_AA4G059300, AALP_AA4G059700, AALP_AA4G061200,
AALP_AA4G061400, AALP_AA4G061600, AALP_AA4G061800, AALP_AA4G061900, AALP_AA4G062500, AALP_AA4G063300, AALP_AA4G064100, AALP_AA4G064600, AALP_AA4G065400, AALP_AA4G065900, AALP_AA4G066000, AALP_AA4G066200, AALP_AA4G066300, AALP_AA4G067300, AALP_AA4G067400, AALP_AA4G067800, AALP_AA4G067900, AALP_AA4G068400, AALP_AA4G068700, AALP_AA4G069700, AALP_AA4G070900, AALP_AA4G071400, AALP_AA4G071600, AALP_AA4G071900, AALP_AA4G072000,
AALP_AA4G072200, AALP_AA4G072900, AALP_AA4G073800, AALP_AA4G076000, AALP_AA4G076500, AALP_AA4G076900, AALP_AA4G078100, AALP_AA4G081300, AALP_AA4G081600, AALP_AA4G081700, AALP_AA4G081900, AALP_AA4G082300, AALP_AA4G082700, AALP_AA4G085300, AALP_AA4G085900, AALP_AA4G086300, AALP_AA4G086800, AALP_AA4G086900, AALP_AA4G087400, AALP_AA4G087900, AALP_AA4G088200, AALP_AA4G088400, AALP_AA4G088900, AALP_AA4G089300, AALP_AA4G089600,
AALP_AA4G090000, AALP_AA4G090300, AALP_AA4G090700, AALP_AA4G090900, AALP_AA4G091000, AALP_AA4G091400, AALP_AA4G091600, AALP_AA4G091700, AALP_AA4G091800, AALP_AA4G092500, AALP_AA4G093300, AALP_AA4G093700, AALP_AA4G093900, AALP_AA4G094100, AALP_AA4G094200, AALP_AA4G094700, AALP_AA4G095100, AALP_AA4G095200, AALP_AA4G095800, AALP_AA4G095900, AALP_AA4G096200, AALP_AA4G096900, AALP_AA4G097000, AALP_AA4G097800, AALP_AA4G098500,
AALP_AA4G098700, AALP_AA4G099100, AALP_AA4G099400, AALP_AA4G099500, AALP_AA4G099800, AALP_AA4G100000, AALP_AA4G100100, AALP_AA4G100900, AALP_AA4G101000, AALP_AA4G101100, AALP_AA4G101700, AALP_AA4G103300, AALP_AA4G104400, AALP_AA4G104500, AALP_AA4G104900, AALP_AA4G105100, AALP_AA4G105800, AALP_AA4G106100, AALP_AA4G106600, AALP_AA4G106800, AALP_AA4G107000, AALP_AA4G107400, AALP_AA4G107800, AALP_AA4G107900, AALP_AA4G108500,
AALP_AA4G109000, AALP_AA4G109100, AALP_AA4G109500, AALP_AA4G109600, AALP_AA4G110600, AALP_AA4G111000, AALP_AA4G111200, AALP_AA4G111600, AALP_AA4G112500, AALP_AA4G112700, AALP_AA4G112800, AALP_AA4G113000, AALP_AA4G113100, AALP_AA4G113300, AALP_AA4G113500, AALP_AA4G113600, AALP_AA4G113700, AALP_AA4G113900, AALP_AA4G114400, AALP_AA4G114800, AALP_AA4G115100, AALP_AA4G115400, AALP_AA4G115500, AALP_AA4G115800, AALP_AA4G116000,
AALP_AA4G116100, AALP_AA4G117800, AALP_AA4G118200, AALP_AA4G119400, AALP_AA4G119500, AALP_AA4G120300, AALP_AA4G120600, AALP_AA4G120800, AALP_AA4G121500, AALP_AA4G122100, AALP_AA4G123000, AALP_AA4G124100, AALP_AA4G124300, AALP_AA4G124400, AALP_AA4G124600, AALP_AA4G125000, AALP_AA4G125100, AALP_AA4G125200, AALP_AA4G125700, AALP_AA4G125800, AALP_AA4G127200, AALP_AA4G127600, AALP_AA4G129500, AALP_AA4G129600, AALP_AA4G129800,
AALP_AA4G130400, AALP_AA4G130600, AALP_AA4G130800, AALP_AA4G131000, AALP_AA4G132500, AALP_AA4G132600, AALP_AA4G133400, AALP_AA4G134700, AALP_AA4G134800, AALP_AA4G135200, AALP_AA4G135300, AALP_AA4G135600, AALP_AA4G135900, AALP_AA4G136000, AALP_AA4G136600, AALP_AA4G137000, AALP_AA4G137800, AALP_AA4G138600, AALP_AA4G139400, AALP_AA4G139600, AALP_AA4G140100, AALP_AA4G140800, AALP_AA4G141100, AALP_AA4G141400, AALP_AA4G143400,
AALP_AA4G143500, AALP_AA4G143700, AALP_AA4G144400, AALP_AA4G145000, AALP_AA4G146000, AALP_AA4G146300, AALP_AA4G146400, AALP_AA4G146500, AALP_AA4G147500, AALP_AA4G147700, AALP_AA4G148200, AALP_AA4G148500, AALP_AA4G149600, AALP_AA4G149700, AALP_AA4G150400, AALP_AA4G150900, AALP_AA4G151300, AALP_AA4G151600, AALP_AA4G151700, AALP_AA4G151800, AALP_AA4G153100, AALP_AA4G153500, AALP_AA4G154200, AALP_AA4G154300, AALP_AA4G154400,
AALP_AA4G155300, AALP_AA4G155900, AALP_AA4G156100, AALP_AA4G157500, AALP_AA4G157600, AALP_AA4G157900, AALP_AA4G158000, AALP_AA4G158200, AALP_AA4G158300, AALP_AA4G158600, AALP_AA4G158800, AALP_AA4G159300, AALP_AA4G159400, AALP_AA4G160900, AALP_AA4G161300, AALP_AA4G161500, AALP_AA4G161600, AALP_AA4G161700, AALP_AA4G162400, AALP_AA4G162500, AALP_AA4G162600, AALP_AA4G162900, AALP_AA4G163000, AALP_AA4G163600, AALP_AA4G163800,
AALP_AA4G164300, AALP_AA4G165100, AALP_AA4G165300, AALP_AA4G165600, AALP_AA4G165800, AALP_AA4G166000, AALP_AA4G166200, AALP_AA4G166500, AALP_AA4G166600, AALP_AA4G166900, AALP_AA4G167200, AALP_AA4G167300, AALP_AA4G168600, AALP_AA4G168700, AALP_AA4G168800, AALP_AA4G168900, AALP_AA4G169100, AALP_AA4G169600, AALP_AA4G169700, AALP_AA4G170200, AALP_AA4G170400, AALP_AA4G171100, AALP_AA4G171900, AALP_AA4G172300, AALP_AA4G172700,
AALP_AA4G174500, AALP_AA4G174600, AALP_AA4G175700, AALP_AA4G175800, AALP_AA4G178300, AALP_AA4G179500, AALP_AA4G180200, AALP_AA4G181600, AALP_AA4G182700, AALP_AA4G184100, AALP_AA4G184300, AALP_AA4G184800, AALP_AA4G185100, AALP_AA4G185600, AALP_AA4G185800, AALP_AA4G186100, AALP_AA4G186600, AALP_AA4G186800, AALP_AA4G187200, AALP_AA4G187300, AALP_AA4G187600, AALP_AA4G187900, AALP_AA4G188400, AALP_AA4G189200, AALP_AA4G189400,
AALP_AA4G189600, AALP_AA4G190300, AALP_AA4G190600, AALP_AA4G191200, AALP_AA4G193400, AALP_AA4G194500, AALP_AA4G194600, AALP_AA4G195100, AALP_AA4G195200, AALP_AA4G196400, AALP_AA4G196900, AALP_AA4G197000, AALP_AA4G197100, AALP_AA4G197600, AALP_AA4G197700, AALP_AA4G197800, AALP_AA4G198000, AALP_AA4G198100, AALP_AA4G198200, AALP_AA4G198900, AALP_AA4G199600, AALP_AA4G201100, AALP_AA4G201300, AALP_AA4G201700, AALP_AA4G202300,
AALP_AA4G202700, AALP_AA4G203000, AALP_AA4G203200, AALP_AA4G203500, AALP_AA4G203700, AALP_AA4G204600, AALP_AA4G204800, AALP_AA4G204900, AALP_AA4G205000, AALP_AA4G205800, AALP_AA4G205900, AALP_AA4G206100, AALP_AA4G206300, AALP_AA4G206400, AALP_AA4G206500, AALP_AA4G207000, AALP_AA4G207500, AALP_AA4G208400, AALP_AA4G208500, AALP_AA4G210100, AALP_AA4G211200, AALP_AA4G211300, AALP_AA4G212000, AALP_AA4G212200, AALP_AA4G212900,
AALP_AA4G213600, AALP_AA4G213700, AALP_AA4G213800, AALP_AA4G214200, AALP_AA4G214400, AALP_AA4G214800, AALP_AA4G217000, AALP_AA4G217300, AALP_AA4G218700, AALP_AA4G219300, AALP_AA4G219400, AALP_AA4G219800, AALP_AA4G220800, AALP_AA4G220900, AALP_AA4G221100, AALP_AA4G222000, AALP_AA4G222200, AALP_AA4G222300, AALP_AA4G222700, AALP_AA4G223000, AALP_AA4G223100, AALP_AA4G223300, AALP_AA4G224200, AALP_AA4G224500, AALP_AA4G225200,
AALP_AA4G225600, AALP_AA4G225700, AALP_AA4G226200, AALP_AA4G226400, AALP_AA4G226500, AALP_AA4G227400, AALP_AA4G227600, AALP_AA4G228700, AALP_AA4G229400, AALP_AA4G229700, AALP_AA4G229800, AALP_AA4G230000, AALP_AA4G230200, AALP_AA4G230600, AALP_AA4G230900, AALP_AA4G231400, AALP_AA4G232500, AALP_AA4G234000, AALP_AA4G234500, AALP_AA4G234800, AALP_AA4G234900, AALP_AA4G235100, AALP_AA4G235200, AALP_AA4G235300, AALP_AA4G236000,
AALP_AA4G236200, AALP_AA4G237800, AALP_AA4G238800, AALP_AA4G239800, AALP_AA4G240000, AALP_AA4G240400, AALP_AA4G242600, AALP_AA4G242700, AALP_AA4G243100, AALP_AA4G243200, AALP_AA4G243300, AALP_AA4G243400, AALP_AA4G243900, AALP_AA4G244200, AALP_AA4G244700, AALP_AA4G246500, AALP_AA4G246600, AALP_AA4G247200, AALP_AA4G247600, AALP_AA4G247900, AALP_AA4G248000, AALP_AA4G248300, AALP_AA4G248700, AALP_AA4G248800, AALP_AA4G249700,
AALP_AA4G249900, AALP_AA4G250000, AALP_AA4G250200, AALP_AA4G250500, AALP_AA4G250700, AALP_AA4G251700, AALP_AA4G252300, AALP_AA4G252500, AALP_AA4G252600, AALP_AA4G253000, AALP_AA4G253100, AALP_AA4G253700, AALP_AA4G253900, AALP_AA4G254100, AALP_AA4G256300, AALP_AA4G256600, AALP_AA4G256800, AALP_AA4G257500, AALP_AA4G259000, AALP_AA4G259800, AALP_AA4G260900, AALP_AA4G261000, AALP_AA4G262000, AALP_AA4G263300, AALP_AA4G263500,
AALP_AA4G263700, AALP_AA4G263800, AALP_AA4G264100, AALP_AA4G264400, AALP_AA4G264600, AALP_AA4G265400, AALP_AA4G265600, AALP_AA4G266100, AALP_AA4G266500, AALP_AA4G266600, AALP_AA4G266900, AALP_AA4G267000, AALP_AA4G267400, AALP_AA4G268100, AALP_AA4G268800, AALP_AA4G268900, AALP_AA4G269600, AALP_AA4G269700, AALP_AA4G271800, AALP_AA4G272500, AALP_AA5G000300, AALP_AA5G000600, AALP_AA5G001000, AALP_AA5G001100, AALP_AA5G001300,
AALP_AA5G002100, AALP_AA5G002600, AALP_AA5G003600, AALP_AA5G004300, AALP_AA5G005300, AALP_AA5G005900, AALP_AA5G006400, AALP_AA5G006600, AALP_AA5G007500, AALP_AA5G007700, AALP_AA5G008100, AALP_AA5G009900, AALP_AA5G010100, AALP_AA5G010600, AALP_AA5G010700, AALP_AA5G011600, AALP_AA5G011700, AALP_AA5G011800, AALP_AA5G015500, AALP_AA5G015700, AALP_AA5G016100, AALP_AA5G016200, AALP_AA5G016700, AALP_AA5G018500, AALP_AA5G018600,
AALP_AA5G019400, AALP_AA5G019500, AALP_AA5G021000, AALP_AA5G022400, AALP_AA5G023800, AALP_AA5G025000, AALP_AA5G025600, AALP_AA5G026100, AALP_AA5G026300, AALP_AA5G026600, AALP_AA5G026900, AALP_AA5G027700, AALP_AA5G028100, AALP_AA5G028300, AALP_AA5G029100, AALP_AA5G029600, AALP_AA5G030000, AALP_AA5G030400, AALP_AA5G031800, AALP_AA5G031900, AALP_AA5G032800, AALP_AA5G032900, AALP_AA5G033000, AALP_AA5G033300, AALP_AA5G033900,
AALP_AA5G034000, AALP_AA5G035800, AALP_AA5G036400, AALP_AA5G036500, AALP_AA5G036800, AALP_AA5G037200, AALP_AA5G037300, AALP_AA5G040000, AALP_AA5G040200, AALP_AA5G040700, AALP_AA5G040900, AALP_AA5G041600, AALP_AA5G042000, AALP_AA5G042600, AALP_AA5G043300, AALP_AA5G043900, AALP_AA5G044700, AALP_AA5G044800, AALP_AA5G045300, AALP_AA5G047000, AALP_AA5G047200, AALP_AA5G047300, AALP_AA5G047500, AALP_AA5G048300, AALP_AA5G049100,
AALP_AA5G049500, AALP_AA5G049600, AALP_AA5G049900, AALP_AA5G050400, AALP_AA5G050800, AALP_AA5G051500, AALP_AA5G052100, AALP_AA5G054100, AALP_AA5G055100, AALP_AA5G055500, AALP_AA5G056200, AALP_AA5G056400, AALP_AA5G056600, AALP_AA5G056800, AALP_AA5G057200, AALP_AA5G057300, AALP_AA5G057400, AALP_AA5G057500, AALP_AA5G058300, AALP_AA5G058500, AALP_AA5G058600, AALP_AA5G058800, AALP_AA5G059300, AALP_AA5G059500, AALP_AA5G059800,
AALP_AA5G059900, AALP_AA5G060500, AALP_AA5G060700, AALP_AA5G060800, AALP_AA5G061100, AALP_AA5G061500, AALP_AA5G063100, AALP_AA5G063500, AALP_AA5G064100, AALP_AA5G064400, AALP_AA5G066800, AALP_AA5G067200, AALP_AA5G068000, AALP_AA5G068200, AALP_AA5G068900, AALP_AA5G069100, AALP_AA5G069200, AALP_AA5G069400, AALP_AA5G070000, AALP_AA5G070100, AALP_AA5G071500, AALP_AA5G071800, AALP_AA5G072300, AALP_AA5G072400, AALP_AA5G073000,
AALP_AA5G073300, AALP_AA5G074100, AALP_AA5G074500, AALP_AA5G074600, AALP_AA5G074700, AALP_AA5G075500, AALP_AA5G075600, AALP_AA5G076700, AALP_AA5G077000, AALP_AA5G077700, AALP_AA5G078000, AALP_AA5G078600, AALP_AA5G078800, AALP_AA5G079800, AALP_AA5G080300, AALP_AA5G080600, AALP_AA5G081200, AALP_AA5G081600, AALP_AA5G082500, AALP_AA5G082900, AALP_AA5G083000, AALP_AA5G083900, AALP_AA5G084100, AALP_AA5G084400, AALP_AA5G084800,
AALP_AA5G084900, AALP_AA5G085200, AALP_AA5G085800, AALP_AA5G086000, AALP_AA5G086600, AALP_AA5G086700, AALP_AA5G086900, AALP_AA5G087000, AALP_AA5G087800, AALP_AA5G088500, AALP_AA5G088600, AALP_AA5G089600, AALP_AA5G089700, AALP_AA5G091800, AALP_AA5G092200, AALP_AA5G092800, AALP_AA5G093600, AALP_AA5G094000, AALP_AA5G094900, AALP_AA5G095500, AALP_AA5G097000, AALP_AA5G097100, AALP_AA5G097200, AALP_AA5G098100, AALP_AA5G099400,
AALP_AA5G099600, AALP_AA5G099900, AALP_AA5G100100, AALP_AA5G101100, AALP_AA5G101700, AALP_AA5G101900, AALP_AA5G102400, AALP_AA5G102500, AALP_AA5G102900, AALP_AA5G103100, AALP_AA5G103500, AALP_AA5G103700, AALP_AA5G104800, AALP_AA5G104900, AALP_AA5G105200, AALP_AA5G105800, AALP_AA5G106200, AALP_AA5G107500, AALP_AA5G108300, AALP_AA5G108600, AALP_AA5G109100, AALP_AA5G109600, AALP_AA5G110200, AALP_AA5G110800, AALP_AA5G111800,
AALP_AA5G111900, AALP_AA5G112100, AALP_AA5G113400, AALP_AA5G113800, AALP_AA5G114100, AALP_AA5G114200, AALP_AA5G115000, AALP_AA5G115100, AALP_AA5G116000, AALP_AA5G116100, AALP_AA5G116600, AALP_AA5G116700, AALP_AA5G116800, AALP_AA5G116900, AALP_AA5G117200, AALP_AA5G117700, AALP_AA5G118200, AALP_AA5G118500, AALP_AA5G119100, AALP_AA5G119700, AALP_AA5G120200, AALP_AA5G120300, AALP_AA5G120400, AALP_AA5G120500, AALP_AA5G120600,
AALP_AA5G120800, AALP_AA5G120900, AALP_AA5G121300, AALP_AA5G121600, AALP_AA5G122100, AALP_AA5G122500, AALP_AA5G122800, AALP_AA5G123500, AALP_AA5G123600, AALP_AA5G124100, AALP_AA5G124200, AALP_AA5G124300, AALP_AA5G124400, AALP_AA5G124600, AALP_AA5G125100, AALP_AA5G125500, AALP_AA5G125600, AALP_AA5G125700, AALP_AA5G126300, AALP_AA5G126500, AALP_AA5G126900, AALP_AA5G127000, AALP_AA5G127300, AALP_AA5G127800, AALP_AA5G129400,
AALP_AA5G130000, AALP_AA5G130400, AALP_AA5G131400, AALP_AA5G131500, AALP_AA5G131800, AALP_AA5G132000, AALP_AA5G132300, AALP_AA5G132500, AALP_AA5G134100, AALP_AA5G134400, AALP_AA5G134500, AALP_AA5G135300, AALP_AA5G136000, AALP_AA5G136300, AALP_AA5G136500, AALP_AA5G136900, AALP_AA5G137100, AALP_AA5G137800, AALP_AA5G137900, AALP_AA5G138000, AALP_AA5G138600, AALP_AA5G138800, AALP_AA5G138900, AALP_AA5G139400, AALP_AA5G139700,
AALP_AA5G139900, AALP_AA5G140000, AALP_AA5G140200, AALP_AA5G140500, AALP_AA5G141000, AALP_AA5G141300, AALP_AA5G141700, AALP_AA5G143000, AALP_AA5G143200, AALP_AA5G144400, AALP_AA5G144500, AALP_AA5G145200, AALP_AA5G145500, AALP_AA5G145600, AALP_AA5G145900, AALP_AA5G146000, AALP_AA5G146300, AALP_AA5G147100, AALP_AA5G147300, AALP_AA5G149500, AALP_AA5G150100, AALP_AA5G150200, AALP_AA5G150600, AALP_AA5G150700, AALP_AA5G150900,
AALP_AA5G151500, AALP_AA5G151600, AALP_AA5G151900, AALP_AA5G152300, AALP_AA5G152600, AALP_AA5G152700, AALP_AA5G153100, AALP_AA5G153600, AALP_AA5G153800, AALP_AA5G154400, AALP_AA5G154900, AALP_AA5G155800, AALP_AA5G156000, AALP_AA5G156400, AALP_AA5G156500, AALP_AA5G158100, AALP_AA5G158400, AALP_AA5G158700, AALP_AA5G159700, AALP_AA5G160800, AALP_AA5G161100, AALP_AA5G161200, AALP_AA5G161300, AALP_AA5G161600, AALP_AA5G161800,
AALP_AA5G161900, AALP_AA5G162300, AALP_AA5G162400, AALP_AA5G162600, AALP_AA5G163800, AALP_AA5G164300, AALP_AA5G164400, AALP_AA5G164600, AALP_AA5G164800, AALP_AA5G165200, AALP_AA5G165900, AALP_AA5G166000, AALP_AA5G166900, AALP_AA5G167400, AALP_AA5G167500, AALP_AA5G167600, AALP_AA5G168000, AALP_AA5G168100, AALP_AA5G168400, AALP_AA5G168500, AALP_AA5G169000, AALP_AA5G169400, AALP_AA5G169500, AALP_AA5G169600, AALP_AA5G170200,
AALP_AA5G170300, AALP_AA5G170500, AALP_AA5G170700, AALP_AA5G170900, AALP_AA5G171900, AALP_AA5G172700, AALP_AA5G172900, AALP_AA5G173300, AALP_AA5G173700, AALP_AA5G174300, AALP_AA5G174800, AALP_AA5G175000, AALP_AA5G175100, AALP_AA5G175600, AALP_AA5G175800, AALP_AA5G176400, AALP_AA5G176800, AALP_AA5G176900, AALP_AA5G177000, AALP_AA5G178100, AALP_AA5G178300, AALP_AA5G178700, AALP_AA5G179100, AALP_AA5G179200, AALP_AA5G180500,
AALP_AA5G181400, AALP_AA5G181500, AALP_AA5G183600, AALP_AA5G183800, AALP_AA5G183900, AALP_AA5G184200, AALP_AA5G185000, AALP_AA5G185900, AALP_AA5G187200, AALP_AA5G187700, AALP_AA5G188100, AALP_AA5G188500, AALP_AA5G188600, AALP_AA5G189300, AALP_AA5G189700, AALP_AA5G190200, AALP_AA5G190700, AALP_AA5G190800, AALP_AA5G192200, AALP_AA5G192300, AALP_AA5G192500, AALP_AA5G193600, AALP_AA5G195200, AALP_AA5G195500, AALP_AA5G196100,
AALP_AA5G197400, AALP_AA5G198200, AALP_AA5G198400, AALP_AA5G199100, AALP_AA5G199700, AALP_AA5G199800, AALP_AA5G200600, AALP_AA5G200800, AALP_AA5G201200, AALP_AA5G202500, AALP_AA5G203300, AALP_AA5G205700, AALP_AA5G206000, AALP_AA5G207700, AALP_AA5G207900, AALP_AA5G208600, AALP_AA5G209000, AALP_AA5G209100, AALP_AA5G209200, AALP_AA5G209300, AALP_AA5G210000, AALP_AA5G210500, AALP_AA5G211300, AALP_AA5G211400, AALP_AA5G212100,
AALP_AA5G212500, AALP_AA5G212600, AALP_AA5G213400, AALP_AA5G213800, AALP_AA5G215600, AALP_AA5G215900, AALP_AA5G217700, AALP_AA5G217900, AALP_AA5G218200, AALP_AA5G218500, AALP_AA5G218600, AALP_AA5G218900, AALP_AA5G219200, AALP_AA5G219300, AALP_AA5G219600, AALP_AA5G220400, AALP_AA5G221000, AALP_AA5G221200, AALP_AA5G222200, AALP_AA5G222300, AALP_AA5G222400, AALP_AA5G222600, AALP_AA5G224000, AALP_AA5G224700, AALP_AA5G225000,
AALP_AA5G225700, AALP_AA5G225800, AALP_AA5G226600, AALP_AA5G228800, AALP_AA5G229100, AALP_AA5G229400, AALP_AA5G229500, AALP_AA5G230500, AALP_AA5G230600, AALP_AA5G230900, AALP_AA5G231100, AALP_AA5G231500, AALP_AA5G232200, AALP_AA5G232700, AALP_AA5G232900, AALP_AA5G234000, AALP_AA5G234100, AALP_AA5G234300, AALP_AA5G234400, AALP_AA5G234600, AALP_AA5G234700, AALP_AA5G235600, AALP_AA5G236500, AALP_AA5G236700, AALP_AA5G237100,
AALP_AA5G237200, AALP_AA5G237800, AALP_AA5G238000, AALP_AA5G239300, AALP_AA5G239700, AALP_AA5G240500, AALP_AA5G240600, AALP_AA5G241900, AALP_AA5G242000, AALP_AA5G242800, AALP_AA5G243100, AALP_AA5G243200, AALP_AA5G243300, AALP_AA5G243400, AALP_AA5G244400, AALP_AA5G244800, AALP_AA5G247000, AALP_AA5G247600, AALP_AA5G248200, AALP_AA5G248800, AALP_AA5G248900, AALP_AA5G249400, AALP_AA5G249800, AALP_AA5G249900, AALP_AA5G250000,
AALP_AA5G250400, AALP_AA5G252800, AALP_AA5G254000, AALP_AA5G255100, AALP_AA5G255300, AALP_AA5G255500, AALP_AA5G255800, AALP_AA5G256200, AALP_AA5G256800, AALP_AA5G258000, AALP_AA5G258500, AALP_AA5G258700, AALP_AA5G259200, AALP_AA5G259600, AALP_AA5G259700, AALP_AA5G260700, AALP_AA5G262300, AALP_AA5G263100, AALP_AA5G263800, AALP_AA5G264300, AALP_AA5G264400, AALP_AA5G264500, AALP_AA5G264600, AALP_AA5G264800, AALP_AA5G265700

Regulon: AALP_AA5G005600 targets
